Reactions with no subsystem in Lachancea thermotolerans (part 7 of 18)
Subsystem of ecModel_batch_improved (Yeast-Species-GEMs, ec_Lachancea_thermotolerans_GEM), a genome-scale metabolic model of Lachancea thermotolerans. It holds 3504 reactions and 642 genes.

reaction | equation | compartment | EC | gene rule | PMID
CO2 transport, cytoplasm-ER membrane (reversible) | CO2 [endoplasmic reticulum membrane] -> CO2 [cytoplasm] | several | - | - | -
coenzyme A transport, cytoplasm-ER membrane (reversible) | CoA [endoplasmic reticulum membrane] -> CoA [cytoplasm] | several | - | - | -
NADPH transport, cytoplasm-ER membrane (reversible) | NADPH [endoplasmic reticulum membrane] -> NADPH [cytoplasm] | several | - | - | -
O2 transport, cytoplasm-ER membrane (reversible) | oxygen [endoplasmic reticulum membrane] -> oxygen [cytoplasm] | several | - | - | -
NADH transport, cytoplasm-ER membrane (reversible) | NADH [endoplasmic reticulum membrane] -> NADH [cytoplasm] | several | - | - | -
NAD transport, cytoplasm-ER membrane (reversible) | NAD [endoplasmic reticulum membrane] -> NAD [cytoplasm] | several | - | - | -
diphosphate transport, cytoplasm-ER membrane (reversible) | diphosphate [endoplasmic reticulum membrane] -> diphosphate [cytoplasm] | several | - | - | -
phosphate transport, cytoplasm-ER membrane (reversible) | phosphate [endoplasmic reticulum membrane] -> phosphate [cytoplasm] | several | - | - | -
CMP transport, cytoplasm-ER membrane (reversible) | CMP [endoplasmic reticulum membrane] -> CMP [cytoplasm] | several | - | - | -
ATP transport, cytoplasm-ER membrane (reversible) | ATP [endoplasmic reticulum membrane] -> ATP [cytoplasm] | several | - | - | -
AMP transport, cytoplasm-ER membrane (reversible) | AMP [endoplasmic reticulum membrane] -> AMP [cytoplasm] | several | - | - | -
NADPH transport, cytoplasm-lipid particle (reversible) | NADPH [lipid particle] -> NADPH [cytoplasm] | several | - | - | -
ATP transport, cytoplasm-lipid particle (reversible) | ATP [lipid particle] -> ATP [cytoplasm] | several | - | - | -
AMP transport, cytoplasm-lipid particle (reversible) | AMP [lipid particle] -> AMP [cytoplasm] | several | - | - | -
diphosphate transport, cytoplasm-lipid particle (reversible) | diphosphate [lipid particle] -> diphosphate [cytoplasm] | several | - | - | -
H2O transport, cytoplasm-lipid particle (reversible) | H2O [lipid particle] -> H2O [cytoplasm] | several | - | - | -
ATP transport, cytoplasm-cell envelope (reversible) | ATP [cell envelope] -> ATP [cytoplasm] | several | - | - | -
ADP transport, cytoplasm-cell envelope (reversible) | ADP [cell envelope] -> ADP [cytoplasm] | several | - | - | -
H+ transport, cytoplasm-cell envelope (reversible) | H+ [cell envelope] -> H+ [cytoplasm] | several | - | - | -
phosphate transport, cytoplasm-cell envelope (reversible) | phosphate [cell envelope] -> phosphate [cytoplasm] | several | - | C5DKR5_LACTC or C5DBW9_LACTC or C5DKD0_LACTC | -
H2O transport, cytoplasm-vacuolar membrane (reversible) | H2O [vacuolar membrane] -> H2O [cytoplasm] | several | - | - | -
phosphate transport, cytoplasm-vacuolar membrane (reversible) | phosphate [vacuolar membrane] -> phosphate [cytoplasm] | several | - | C5DBW9_LACTC or C5DKD0_LACTC | -
H+ transport, cytoplasm-vacuolar membrane (reversible) | H+ [vacuolar membrane] -> H+ [cytoplasm] | several | - | - | -
ATP transport, cytoplasm-vacuolar membrane (reversible) | ATP [vacuolar membrane] -> ATP [cytoplasm] | several | - | - | -
ADP transport, cytoplasm-vacuolar membrane (reversible) | ADP [vacuolar membrane] -> ADP [cytoplasm] | several | - | - | -
carbon dioxide transport, cytoplasm-vacuolar membrane (reversible) | CO2 [vacuolar membrane] -> CO2 [cytoplasm] | several | - | - | -
H2O transport, cytoplasm-Golgi membrane (reversible) | H2O [Golgi membrane] -> H2O [cytoplasm] | several | - | - | -
phosphate transport, cytoplasm-Golgi membrane (reversible) | phosphate [Golgi membrane] -> phosphate [cytoplasm] | several | - | - | -
H+ transport, cytoplasm-Golgi membrane (reversible) | H+ [Golgi membrane] -> H+ [cytoplasm] | several | - | - | -
carbon dioxide transport, cytoplasm-Golgi membrane (reversible) | CO2 [Golgi membrane] -> CO2 [cytoplasm] | several | - | - | -
ATP transport, cytoplasm-Golgi membrane (reversible) | ATP [Golgi membrane] -> ATP [cytoplasm] | several | - | - | -
ADP transport, cytoplasm-Golgi membrane (reversible) | ADP [Golgi membrane] -> ADP [cytoplasm] | several | - | - | -
H2O transport, cytoplasm-mitochondrial membrane (reversible) | H2O [mitochondrial membrane] -> H2O [cytoplasm] | several | - | - | -
carbon dioxide transport, cytoplasm-mitochondrial membrane (reversible) | CO2 [mitochondrial membrane] -> CO2 [cytoplasm] | several | - | - | -
coenzyme A transport, mitochondrial membrane-cytoplasm (reversible) | CoA [cytoplasm] -> CoA [mitochondrial membrane] | several | - | C5DGN0_LACTC | -
H+ transport, mitochondrion-mitochondrial membrane (reversible) | H+ [mitochondrial membrane] -> H+ [mitochondrion] | several | - | - | -
CMP transport, mitochondrion-mitochondrial membrane (reversible) | CMP [mitochondrial membrane] -> CMP [mitochondrion] | several | - | C5DII5_LACTC | -
phosphate transport, mitochondrion-mitochondrial membrane (reversible) | phosphate [mitochondrial membrane] -> phosphate [mitochondrion] | several | - | C5DBN4_LACTC or C5DC80_LACTC | -
diphosphate transport, mitochondrion-mitochondrial membrane (reversible) | diphosphate [mitochondrial membrane] -> diphosphate [mitochondrion] | several | - | - | -
Pyrophosphate transport in via proton symport (reversible) | diphosphate [cytoplasm] + 2 H+ [cytoplasm] -> 2 H+ [extracellular] + diphosphate [extracellular] | several | - | - | -
AMP transport in/out via proton symport (reversible) | AMP [cytoplasm] + H+ [cytoplasm] -> H+ [extracellular] + AMP [extracellular] | several | - | - | -
CMP transport in/out via proton symport (reversible) | CMP [cytoplasm] + H+ [cytoplasm] -> H+ [extracellular] + CMP [extracellular] | several | - | - | -
phosphate transport (reversible) | phosphate [Golgi] -> phosphate [cytoplasm] | several | - | - | -
UDP transport (reversible) | UDP [Golgi] -> UDP [cytoplasm] | several | - | - | -
UDP transport (reversible) | UDP [nucleus] -> UDP [cytoplasm] | several | - | - | -
ATP transport (reversible) | ADP [cytoplasm] + ATP [vacuole] -> ATP [cytoplasm] + ADP [vacuole] | several | 2.7.4.6 | - | -
ATP transport (reversible) | ADP [cytoplasm] + ATP [endoplasmic reticulum membrane] -> ATP [cytoplasm] + ADP [endoplasmic reticulum membrane] | several | 2.7.4.6 | - | -
water diffusion (reversible) | H2O [cytoplasm] -> H2O [extracellular] | several | - | - | -
heme O monooxygenase (arm) | heme o + NADH + oxygen -> pmet_r_0530 | mitochondrion | - | C5E2U5_LACTC or (C5DJE0_LACTC and C5DBU9_LACTC) | -
heme O monooxygenase (No1) | pmet_r_0530 [mitochondrion] + 1.3643e-05 prot_C5E2U5 [cytoplasm] -> H2O [mitochondrion] + heme a [mitochondrion] + NAD [mitochondrion] | several | - | C5E2U5_LACTC | -
heme a transport | heme a [mitochondrion] -> heme a [cytoplasm] | several | - | - | -
heme a transport (reversible) | heme a [cytoplasm] -> heme a [mitochondrion] | several | - | - | -
heme O monooxygenase (No2) | 1.3643e-05 prot_C5DBU9 [cytoplasm] + 1.3643e-05 prot_C5DJE0 [cytoplasm] + pmet_r_0530 [mitochondrion] -> H2O [mitochondrion] + heme a [mitochondrion] + NAD [mitochondrion] | several | - | C5DJE0_LACTC and C5DBU9_LACTC | -
Polyphosphate phosphohydrolase (reversible) (arm) | H+ + 2 phosphate -> pmet_r_4333_REV | cytoplasm | - | C5DFR8_LACTC or C5DLZ4_LACTC | -
Polyphosphate phosphohydrolase (reversible) (No1) | 1.8057e-09 prot_C5DFR8 + pmet_r_4333_REV -> H2O + polyphosphate | cytoplasm | - | C5DFR8_LACTC | -
Polyphosphate phosphohydrolase (arm) | H2O + polyphosphate -> pmet_r_4333 | cytoplasm | - | C5DFR8_LACTC or C5DLZ4_LACTC | -
Polyphosphate phosphohydrolase (No1) | pmet_r_4333 + 1.8057e-09 prot_C5DFR8 -> H+ + 2 phosphate | cytoplasm | - | C5DFR8_LACTC | -
Polyphosphate phosphohydrolase (No2) | pmet_r_4333 + 1.8057e-09 prot_C5DLZ4 -> H+ + 2 phosphate | cytoplasm | - | C5DLZ4_LACTC | -
Polyphosphate phosphohydrolase (reversible) (No2) | 1.8057e-09 prot_C5DLZ4 + pmet_r_4333_REV -> H2O + polyphosphate | cytoplasm | - | C5DLZ4_LACTC | -
draw_prot_C5DB81 | 37.3484 prot_pool -> prot_C5DB81 | cytoplasm | - | C5DB81_LACTC | -
draw_prot_C5DB89 | 39.8069 prot_pool -> prot_C5DB89 | cytoplasm | - | C5DB89_LACTC | -
draw_prot_C5DB96 | 29.659 prot_pool -> prot_C5DB96 | cytoplasm | - | C5DB96_LACTC | -
draw_prot_C5DBE0 | 106.168 prot_pool -> prot_C5DBE0 | cytoplasm | - | C5DBE0_LACTC | -
draw_prot_C5DBE2 | 121.577 prot_pool -> prot_C5DBE2 | cytoplasm | - | C5DBE2_LACTC | -
draw_prot_C5DBE7 | 42.3298 prot_pool -> prot_C5DBE7 | cytoplasm | - | C5DBE7_LACTC | -
draw_prot_C5DBH1 | 35.2366 prot_pool -> prot_C5DBH1 | cytoplasm | - | C5DBH1_LACTC | -
draw_prot_C5DBI7 | 17.5559 prot_pool -> prot_C5DBI7 | cytoplasm | - | C5DBI7_LACTC | -
draw_prot_C5DBI9 | 53.6649 prot_pool -> prot_C5DBI9 | cytoplasm | - | C5DBI9_LACTC | -
draw_prot_C5DBK4 | 54.0466 prot_pool -> prot_C5DBK4 | cytoplasm | - | C5DBK4_LACTC | -
draw_prot_C5DBN0 | 31.284 prot_pool -> prot_C5DBN0 | cytoplasm | - | C5DBN0_LACTC | -
NADH:ferricytochrome-b5 oxidoreductase (No1) | pmet_r_4196 [endoplasmic reticulum] + 2.5253e-07 prot_C5DBN0 [cytoplasm] -> H+ [endoplasmic reticulum] + NAD [endoplasmic reticulum] + 2 Ferrocytochrome b5 [endoplasmic reticulum] | several | - | C5DBN0_LACTC | -
NADH:ferricytochrome-b5 oxidoreductase (reversible) (arm) | H+ + NAD + 2 Ferrocytochrome b5 -> pmet_r_4196_REV | endoplasmic reticulum | - | C5DBN0_LACTC or C5DKR2_LACTC | -
NADH:ferricytochrome-b5 oxidoreductase (reversible) (No1) | 1.3889e-06 prot_C5DBN0 [cytoplasm] + pmet_r_4196_REV [endoplasmic reticulum] -> NADH [endoplasmic reticulum] + 2 Ferricytochrome b5 [endoplasmic reticulum] | several | - | C5DBN0_LACTC | -
NADH:ferricytochrome-b5 oxidoreductase (arm) | NADH + 2 Ferricytochrome b5 -> pmet_r_4196 | endoplasmic reticulum | - | C5DBN0_LACTC or C5DKR2_LACTC | -
NADH:ferricytochrome-b5 oxidoreductase (No2) | pmet_r_4196 [endoplasmic reticulum] + 2.5253e-07 prot_C5DKR2 [cytoplasm] -> H+ [endoplasmic reticulum] + NAD [endoplasmic reticulum] + 2 Ferrocytochrome b5 [endoplasmic reticulum] | several | - | C5DKR2_LACTC | -
NADH:ferricytochrome-b5 oxidoreductase (reversible) (No2) | 1.3889e-06 prot_C5DKR2 [cytoplasm] + pmet_r_4196_REV [endoplasmic reticulum] -> NADH [endoplasmic reticulum] + 2 Ferricytochrome b5 [endoplasmic reticulum] | several | - | C5DKR2_LACTC | -
NADH-cytochrome b5 reductase 1 (EC 1.6.2.2) (Microsomal cytochrome b reductase) (P35) (No1) | 2.5253e-07 prot_C5DBN0 [cytoplasm] + pmet_r_4197 [mitochondrion] -> H+ [mitochondrion] + NAD [mitochondrion] + 2 Ferrocytochrome b5 [mitochondrion] | several | - | C5DBN0_LACTC | -
NADH-cytochrome b5 reductase 1 (EC 1.6.2.2) (Microsomal cytochrome b reductase) (P35) (reversible) (arm) | H+ + NAD + 2 Ferrocytochrome b5 -> pmet_r_4197_REV | mitochondrion | - | C5DBN0_LACTC or C5DMB3_LACTC or C5DKR2_LACTC | -
NADH-cytochrome b5 reductase 1 (EC 1.6.2.2) (Microsomal cytochrome b reductase) (P35) (reversible) (No1) | 1.3889e-06 prot_C5DBN0 [cytoplasm] + pmet_r_4197_REV [mitochondrion] -> NADH [mitochondrion] + 2 Ferricytochrome b5 [mitochondrion] | several | - | C5DBN0_LACTC | -
NADH-cytochrome b5 reductase 1 (EC 1.6.2.2) (Microsomal cytochrome b reductase) (P35) (arm) | NADH + 2 Ferricytochrome b5 -> pmet_r_4197 | mitochondrion | - | C5DBN0_LACTC or C5DMB3_LACTC or C5DKR2_LACTC | -
NADH-cytochrome b5 reductase 1 (EC 1.6.2.2) (Microsomal cytochrome b reductase) (P35) (No2) | pmet_r_4197 [mitochondrion] + 2.5253e-07 prot_C5DMB3 [cytoplasm] -> H+ [mitochondrion] + NAD [mitochondrion] + 2 Ferrocytochrome b5 [mitochondrion] | several | - | C5DMB3_LACTC | -
NADH-cytochrome b5 reductase 1 (EC 1.6.2.2) (Microsomal cytochrome b reductase) (P35) (No3) | 2.5253e-07 prot_C5DKR2 [cytoplasm] + pmet_r_4197 [mitochondrion] -> H+ [mitochondrion] + NAD [mitochondrion] + 2 Ferrocytochrome b5 [mitochondrion] | several | - | C5DKR2_LACTC | -
NADH-cytochrome b5 reductase 1 (EC 1.6.2.2) (Microsomal cytochrome b reductase) (P35) (reversible) (No2) | 1.3889e-06 prot_C5DMB3 [cytoplasm] + pmet_r_4197_REV [mitochondrion] -> NADH [mitochondrion] + 2 Ferricytochrome b5 [mitochondrion] | several | - | C5DMB3_LACTC | -
NADH-cytochrome b5 reductase 1 (EC 1.6.2.2) (Microsomal cytochrome b reductase) (P35) (reversible) (No3) | 1.3889e-06 prot_C5DKR2 [cytoplasm] + pmet_r_4197_REV [mitochondrion] -> NADH [mitochondrion] + 2 Ferricytochrome b5 [mitochondrion] | several | - | C5DKR2_LACTC | -
draw_prot_C5DBN1 | 57.3476 prot_pool -> prot_C5DBN1 | cytoplasm | - | C5DBN1_LACTC | -
draw_prot_C5DBN9 | 126.129 prot_pool -> prot_C5DBN9 | cytoplasm | - | C5DBN9_LACTC | -
phosphatidyl-L-serine (1-16:0, 2-16:1) transport, ER membrane-Golgi membrane (No1) | pmet_r_3813 [endoplasmic reticulum membrane] + 1.0288e-10 prot_C5DBN9 [cytoplasm] -> phosphatidyl-L-serine (1-16:0, 2-16:1) [Golgi membrane] | several | - | C5DBN9_LACTC | -
phosphatidyl-L-serine (1-16:0, 2-16:1) transport, ER membrane-Golgi membrane (reversible) (arm) | phosphatidyl-L-serine (1-16:0, 2-16:1) -> pmet_r_3813_REV | Golgi membrane | - | C5DBN9_LACTC or C5DL47_LACTC | -
phosphatidyl-L-serine (1-16:0, 2-16:1) transport, ER membrane-Golgi membrane (reversible) (No1) | 1.0288e-10 prot_C5DBN9 [cytoplasm] + pmet_r_3813_REV [Golgi membrane] -> phosphatidyl-L-serine (1-16:0, 2-16:1) [endoplasmic reticulum membrane] | several | - | C5DBN9_LACTC | -
phosphatidyl-L-serine (1-16:0, 2-16:1) [endoplasmic reticulum membrane] SLIME rxn | phosphatidyl-L-serine (1-16:0, 2-16:1) [endoplasmic reticulum membrane] -> 0.733964 phosphatidyl-L-serine backbone [endoplasmic reticulum membrane] + 0.256429 C16:0 chain [cytoplasm] + 0.254413 C16:1 chain [cytoplasm] | several | - | - | -
phosphatidyl-L-serine transport, ER membrane-cytoplasm | phosphatidyl-L-serine backbone [endoplasmic reticulum membrane] -> phosphatidyl-L-serine backbone [cytoplasm] | several | - | - | -
phosphatidyl-L-serine transport, ER membrane-cytoplasm (reversible) | phosphatidyl-L-serine backbone [cytoplasm] -> phosphatidyl-L-serine backbone [endoplasmic reticulum membrane] | several | - | - | -
phosphatidyl-L-serine (1-16:0, 2-16:1) transport, ER membrane-mitochondrial membrane | phosphatidyl-L-serine (1-16:0, 2-16:1) [endoplasmic reticulum membrane] -> phosphatidyl-L-serine (1-16:0, 2-16:1) [mitochondrial membrane] | several | - | - | -
phosphatidyl-L-serine (1-16:0, 2-16:1) transport, ER membrane-mitochondrial membrane (reversible) | phosphatidyl-L-serine (1-16:0, 2-16:1) [mitochondrial membrane] -> phosphatidyl-L-serine (1-16:0, 2-16:1) [endoplasmic reticulum membrane] | several | - | - | -
phosphatidyl-L-serine (1-16:0, 2-16:1) transport, ER membrane-vacuolar membrane | phosphatidyl-L-serine (1-16:0, 2-16:1) [endoplasmic reticulum membrane] -> phosphatidyl-L-serine (1-16:0, 2-16:1) [vacuolar membrane] | several | - | - | -
phosphatidyl-L-serine (1-16:0, 2-16:1) transport, ER membrane-vacuolar membrane (reversible) | phosphatidyl-L-serine (1-16:0, 2-16:1) [vacuolar membrane] -> phosphatidyl-L-serine (1-16:0, 2-16:1) [endoplasmic reticulum membrane] | several | - | - | -
phosphatidyl-L-serine (1-16:0, 2-16:1) transport, ER membrane-Golgi membrane (arm) | phosphatidyl-L-serine (1-16:0, 2-16:1) -> pmet_r_3813 | endoplasmic reticulum membrane | - | C5DBN9_LACTC or C5DL47_LACTC | -
phosphatidyl-L-serine (1-16:0, 2-16:1) transport, ER membrane-Golgi membrane (No2) | pmet_r_3813 [endoplasmic reticulum membrane] + 1.0288e-10 prot_C5DL47 [cytoplasm] -> phosphatidyl-L-serine (1-16:0, 2-16:1) [Golgi membrane] | several | - | C5DL47_LACTC | -
phosphatidyl-L-serine (1-16:0, 2-16:1) transport, ER membrane-cell envelope (No1) | phosphatidyl-L-serine (1-16:0, 2-16:1) [endoplasmic reticulum membrane] + 1.0288e-10 prot_C5DBN9 [cytoplasm] -> phosphatidyl-L-serine (1-16:0, 2-16:1) [cell envelope] | several | - | C5DBN9_LACTC | -
phosphatidyl-L-serine (1-16:0, 2-16:1) transport, ER membrane-cell envelope (reversible) (No1) | phosphatidyl-L-serine (1-16:0, 2-16:1) [cell envelope] + 1.0288e-10 prot_C5DBN9 [cytoplasm] -> phosphatidyl-L-serine (1-16:0, 2-16:1) [endoplasmic reticulum membrane] | several | - | C5DBN9_LACTC | -
phosphatidyl-L-serine (1-16:0, 2-16:1) transport, ER membrane-Golgi membrane (reversible) (No2) | 1.0288e-10 prot_C5DL47 [cytoplasm] + pmet_r_3813_REV [Golgi membrane] -> phosphatidyl-L-serine (1-16:0, 2-16:1) [endoplasmic reticulum membrane] | several | - | C5DL47_LACTC | -
phosphatidyl-L-serine (1-16:1, 2-16:1) transport, ER membrane-Golgi membrane (No1) | 1.0288e-10 prot_C5DBN9 [cytoplasm] + pmet_r_3814 [endoplasmic reticulum membrane] -> phosphatidyl-L-serine (1-16:1, 2-16:1) [Golgi membrane] | several | - | C5DBN9_LACTC | -
phosphatidyl-L-serine (1-16:1, 2-16:1) transport, ER membrane-Golgi membrane (reversible) (arm) | phosphatidyl-L-serine (1-16:1, 2-16:1) -> pmet_r_3814_REV | Golgi membrane | - | C5DBN9_LACTC or C5DL47_LACTC | -
phosphatidyl-L-serine (1-16:1, 2-16:1) transport, ER membrane-Golgi membrane (reversible) (No1) | 1.0288e-10 prot_C5DBN9 [cytoplasm] + pmet_r_3814_REV [Golgi membrane] -> phosphatidyl-L-serine (1-16:1, 2-16:1) [endoplasmic reticulum membrane] | several | - | C5DBN9_LACTC | -
phosphatidyl-L-serine (1-16:1, 2-16:1) [endoplasmic reticulum membrane] SLIME rxn | phosphatidyl-L-serine (1-16:1, 2-16:1) [endoplasmic reticulum membrane] -> 0.731948 phosphatidyl-L-serine backbone [endoplasmic reticulum membrane] + 0.508826 C16:1 chain [cytoplasm] | several | - | - | -
phosphatidyl-L-serine (1-16:1, 2-16:1) transport, ER membrane-mitochondrial membrane | phosphatidyl-L-serine (1-16:1, 2-16:1) [endoplasmic reticulum membrane] -> phosphatidyl-L-serine (1-16:1, 2-16:1) [mitochondrial membrane] | several | - | - | -
phosphatidyl-L-serine (1-16:1, 2-16:1) transport, ER membrane-mitochondrial membrane (reversible) | phosphatidyl-L-serine (1-16:1, 2-16:1) [mitochondrial membrane] -> phosphatidyl-L-serine (1-16:1, 2-16:1) [endoplasmic reticulum membrane] | several | - | - | -
phosphatidyl-L-serine (1-16:1, 2-16:1) transport, ER membrane-vacuolar membrane | phosphatidyl-L-serine (1-16:1, 2-16:1) [endoplasmic reticulum membrane] -> phosphatidyl-L-serine (1-16:1, 2-16:1) [vacuolar membrane] | several | - | - | -
phosphatidyl-L-serine (1-16:1, 2-16:1) transport, ER membrane-vacuolar membrane (reversible) | phosphatidyl-L-serine (1-16:1, 2-16:1) [vacuolar membrane] -> phosphatidyl-L-serine (1-16:1, 2-16:1) [endoplasmic reticulum membrane] | several | - | - | -
phosphatidyl-L-serine (1-16:1, 2-16:1) transport, ER membrane-Golgi membrane (arm) | phosphatidyl-L-serine (1-16:1, 2-16:1) -> pmet_r_3814 | endoplasmic reticulum membrane | - | C5DBN9_LACTC or C5DL47_LACTC | -
phosphatidyl-L-serine (1-16:1, 2-16:1) transport, ER membrane-Golgi membrane (No2) | 1.0288e-10 prot_C5DL47 [cytoplasm] + pmet_r_3814 [endoplasmic reticulum membrane] -> phosphatidyl-L-serine (1-16:1, 2-16:1) [Golgi membrane] | several | - | C5DL47_LACTC | -
phosphatidyl-L-serine (1-16:1, 2-16:1) transport, ER membrane-cell envelope (No1) | phosphatidyl-L-serine (1-16:1, 2-16:1) [endoplasmic reticulum membrane] + 1.0288e-10 prot_C5DBN9 [cytoplasm] -> phosphatidyl-L-serine (1-16:1, 2-16:1) [cell envelope] | several | - | C5DBN9_LACTC | -
phosphatidyl-L-serine (1-16:1, 2-16:1) transport, ER membrane-cell envelope (reversible) (No1) | phosphatidyl-L-serine (1-16:1, 2-16:1) [cell envelope] + 1.0288e-10 prot_C5DBN9 [cytoplasm] -> phosphatidyl-L-serine (1-16:1, 2-16:1) [endoplasmic reticulum membrane] | several | - | C5DBN9_LACTC | -
phosphatidyl-L-serine (1-16:1, 2-16:1) transport, ER membrane-Golgi membrane (reversible) (No2) | 1.0288e-10 prot_C5DL47 [cytoplasm] + pmet_r_3814_REV [Golgi membrane] -> phosphatidyl-L-serine (1-16:1, 2-16:1) [endoplasmic reticulum membrane] | several | - | C5DL47_LACTC | -
phosphatidyl-L-serine (1-18:0, 2-16:1) transport, ER membrane-Golgi membrane (No1) | 1.0288e-10 prot_C5DBN9 [cytoplasm] + pmet_r_3815 [endoplasmic reticulum membrane] -> phosphatidyl-L-serine (1-18:0, 2-16:1) [Golgi membrane] | several | - | C5DBN9_LACTC | -
phosphatidyl-L-serine (1-18:0, 2-16:1) transport, ER membrane-Golgi membrane (reversible) (arm) | phosphatidyl-L-serine (1-18:0, 2-16:1) -> pmet_r_3815_REV | Golgi membrane | - | C5DBN9_LACTC or C5DL47_LACTC | -
phosphatidyl-L-serine (1-18:0, 2-16:1) transport, ER membrane-Golgi membrane (reversible) (No1) | 1.0288e-10 prot_C5DBN9 [cytoplasm] + pmet_r_3815_REV [Golgi membrane] -> phosphatidyl-L-serine (1-18:0, 2-16:1) [endoplasmic reticulum membrane] | several | - | C5DBN9_LACTC | -
phosphatidyl-L-serine (1-18:0, 2-16:1) [endoplasmic reticulum membrane] SLIME rxn | phosphatidyl-L-serine (1-18:0, 2-16:1) [endoplasmic reticulum membrane] -> 0.762018 phosphatidyl-L-serine backbone [endoplasmic reticulum membrane] + 0.254413 C16:1 chain [cytoplasm] + 0.284483 C18:0 chain [cytoplasm] | several | - | - | -
phosphatidyl-L-serine (1-18:0, 2-16:1) transport, ER membrane-mitochondrial membrane | phosphatidyl-L-serine (1-18:0, 2-16:1) [endoplasmic reticulum membrane] -> phosphatidyl-L-serine (1-18:0, 2-16:1) [mitochondrial membrane] | several | - | - | -
phosphatidyl-L-serine (1-18:0, 2-16:1) transport, ER membrane-mitochondrial membrane (reversible) | phosphatidyl-L-serine (1-18:0, 2-16:1) [mitochondrial membrane] -> phosphatidyl-L-serine (1-18:0, 2-16:1) [endoplasmic reticulum membrane] | several | - | - | -
phosphatidyl-L-serine (1-18:0, 2-16:1) transport, ER membrane-vacuolar membrane | phosphatidyl-L-serine (1-18:0, 2-16:1) [endoplasmic reticulum membrane] -> phosphatidyl-L-serine (1-18:0, 2-16:1) [vacuolar membrane] | several | - | - | -
phosphatidyl-L-serine (1-18:0, 2-16:1) transport, ER membrane-vacuolar membrane (reversible) | phosphatidyl-L-serine (1-18:0, 2-16:1) [vacuolar membrane] -> phosphatidyl-L-serine (1-18:0, 2-16:1) [endoplasmic reticulum membrane] | several | - | - | -
phosphatidyl-L-serine (1-18:0, 2-16:1) transport, ER membrane-Golgi membrane (arm) | phosphatidyl-L-serine (1-18:0, 2-16:1) -> pmet_r_3815 | endoplasmic reticulum membrane | - | C5DBN9_LACTC or C5DL47_LACTC | -
phosphatidyl-L-serine (1-18:0, 2-16:1) transport, ER membrane-Golgi membrane (No2) | 1.0288e-10 prot_C5DL47 [cytoplasm] + pmet_r_3815 [endoplasmic reticulum membrane] -> phosphatidyl-L-serine (1-18:0, 2-16:1) [Golgi membrane] | several | - | C5DL47_LACTC | -
phosphatidyl-L-serine (1-18:0, 2-16:1) transport, ER membrane-cell envelope (No1) | phosphatidyl-L-serine (1-18:0, 2-16:1) [endoplasmic reticulum membrane] + 1.0288e-10 prot_C5DBN9 [cytoplasm] -> phosphatidyl-L-serine (1-18:0, 2-16:1) [cell envelope] | several | - | C5DBN9_LACTC | -
phosphatidyl-L-serine (1-18:0, 2-16:1) transport, ER membrane-cell envelope (reversible) (No1) | phosphatidyl-L-serine (1-18:0, 2-16:1) [cell envelope] + 1.0288e-10 prot_C5DBN9 [cytoplasm] -> phosphatidyl-L-serine (1-18:0, 2-16:1) [endoplasmic reticulum membrane] | several | - | C5DBN9_LACTC | -
phosphatidyl-L-serine (1-18:0, 2-16:1) transport, ER membrane-Golgi membrane (reversible) (No2) | 1.0288e-10 prot_C5DL47 [cytoplasm] + pmet_r_3815_REV [Golgi membrane] -> phosphatidyl-L-serine (1-18:0, 2-16:1) [endoplasmic reticulum membrane] | several | - | C5DL47_LACTC | -
phosphatidyl-L-serine (1-18:1, 2-16:1) transport, ER membrane-Golgi membrane (No1) | 1.0288e-10 prot_C5DBN9 [cytoplasm] + pmet_r_3816 [endoplasmic reticulum membrane] -> phosphatidyl-L-serine (1-18:1, 2-16:1) [Golgi membrane] | several | - | C5DBN9_LACTC | -
phosphatidyl-L-serine (1-18:1, 2-16:1) transport, ER membrane-Golgi membrane (reversible) (arm) | phosphatidyl-L-serine (1-18:1, 2-16:1) -> pmet_r_3816_REV | Golgi membrane | - | C5DBN9_LACTC or C5DL47_LACTC | -
phosphatidyl-L-serine (1-18:1, 2-16:1) transport, ER membrane-Golgi membrane (reversible) (No1) | 1.0288e-10 prot_C5DBN9 [cytoplasm] + pmet_r_3816_REV [Golgi membrane] -> phosphatidyl-L-serine (1-18:1, 2-16:1) [endoplasmic reticulum membrane] | several | - | C5DBN9_LACTC | -
phosphatidyl-L-serine (1-18:1, 2-16:1) [endoplasmic reticulum membrane] SLIME rxn | phosphatidyl-L-serine (1-18:1, 2-16:1) [endoplasmic reticulum membrane] -> 0.760002 phosphatidyl-L-serine backbone [endoplasmic reticulum membrane] + 0.254413 C16:1 chain [cytoplasm] + 0.282467 C18:1 chain [cytoplasm] | several | - | - | -
phosphatidyl-L-serine (1-18:1, 2-16:1) transport, ER membrane-mitochondrial membrane | phosphatidyl-L-serine (1-18:1, 2-16:1) [endoplasmic reticulum membrane] -> phosphatidyl-L-serine (1-18:1, 2-16:1) [mitochondrial membrane] | several | - | - | -
phosphatidyl-L-serine (1-18:1, 2-16:1) transport, ER membrane-mitochondrial membrane (reversible) | phosphatidyl-L-serine (1-18:1, 2-16:1) [mitochondrial membrane] -> phosphatidyl-L-serine (1-18:1, 2-16:1) [endoplasmic reticulum membrane] | several | - | - | -
phosphatidyl-L-serine (1-18:1, 2-16:1) transport, ER membrane-vacuolar membrane | phosphatidyl-L-serine (1-18:1, 2-16:1) [endoplasmic reticulum membrane] -> phosphatidyl-L-serine (1-18:1, 2-16:1) [vacuolar membrane] | several | - | - | -
phosphatidyl-L-serine (1-18:1, 2-16:1) transport, ER membrane-vacuolar membrane (reversible) | phosphatidyl-L-serine (1-18:1, 2-16:1) [vacuolar membrane] -> phosphatidyl-L-serine (1-18:1, 2-16:1) [endoplasmic reticulum membrane] | several | - | - | -
phosphatidyl-L-serine (1-18:1, 2-16:1) transport, ER membrane-Golgi membrane (arm) | phosphatidyl-L-serine (1-18:1, 2-16:1) -> pmet_r_3816 | endoplasmic reticulum membrane | - | C5DBN9_LACTC or C5DL47_LACTC | -
phosphatidyl-L-serine (1-18:1, 2-16:1) transport, ER membrane-Golgi membrane (No2) | 1.0288e-10 prot_C5DL47 [cytoplasm] + pmet_r_3816 [endoplasmic reticulum membrane] -> phosphatidyl-L-serine (1-18:1, 2-16:1) [Golgi membrane] | several | - | C5DL47_LACTC | -
phosphatidyl-L-serine (1-18:1, 2-16:1) transport, ER membrane-cell envelope (No1) | phosphatidyl-L-serine (1-18:1, 2-16:1) [endoplasmic reticulum membrane] + 1.0288e-10 prot_C5DBN9 [cytoplasm] -> phosphatidyl-L-serine (1-18:1, 2-16:1) [cell envelope] | several | - | C5DBN9_LACTC | -
phosphatidyl-L-serine (1-18:1, 2-16:1) transport, ER membrane-cell envelope (reversible) (No1) | phosphatidyl-L-serine (1-18:1, 2-16:1) [cell envelope] + 1.0288e-10 prot_C5DBN9 [cytoplasm] -> phosphatidyl-L-serine (1-18:1, 2-16:1) [endoplasmic reticulum membrane] | several | - | C5DBN9_LACTC | -
phosphatidyl-L-serine (1-18:1, 2-16:1) transport, ER membrane-Golgi membrane (reversible) (No2) | 1.0288e-10 prot_C5DL47 [cytoplasm] + pmet_r_3816_REV [Golgi membrane] -> phosphatidyl-L-serine (1-18:1, 2-16:1) [endoplasmic reticulum membrane] | several | - | C5DL47_LACTC | -
phosphatidyl-L-serine (1-16:0, 2-18:1) transport, ER membrane-Golgi membrane (No1) | 1.0288e-10 prot_C5DBN9 [cytoplasm] + pmet_r_3817 [endoplasmic reticulum membrane] -> phosphatidyl-L-serine (1-16:0, 2-18:1) [Golgi membrane] | several | - | C5DBN9_LACTC | -
phosphatidyl-L-serine (1-16:0, 2-18:1) transport, ER membrane-Golgi membrane (reversible) (arm) | phosphatidyl-L-serine (1-16:0, 2-18:1) -> pmet_r_3817_REV | Golgi membrane | - | C5DBN9_LACTC or C5DL47_LACTC | -
phosphatidyl-L-serine (1-16:0, 2-18:1) transport, ER membrane-Golgi membrane (reversible) (No1) | 1.0288e-10 prot_C5DBN9 [cytoplasm] + pmet_r_3817_REV [Golgi membrane] -> phosphatidyl-L-serine (1-16:0, 2-18:1) [endoplasmic reticulum membrane] | several | - | C5DBN9_LACTC | -
phosphatidyl-L-serine (1-16:0, 2-18:1) [endoplasmic reticulum membrane] SLIME rxn | phosphatidyl-L-serine (1-16:0, 2-18:1) [endoplasmic reticulum membrane] -> 0.762018 phosphatidyl-L-serine backbone [endoplasmic reticulum membrane] + 0.256429 C16:0 chain [cytoplasm] + 0.282467 C18:1 chain [cytoplasm] | several | - | - | -
phosphatidyl-L-serine (1-16:0, 2-18:1) transport, ER membrane-mitochondrial membrane | phosphatidyl-L-serine (1-16:0, 2-18:1) [endoplasmic reticulum membrane] -> phosphatidyl-L-serine (1-16:0, 2-18:1) [mitochondrial membrane] | several | - | - | -
phosphatidyl-L-serine (1-16:0, 2-18:1) transport, ER membrane-mitochondrial membrane (reversible) | phosphatidyl-L-serine (1-16:0, 2-18:1) [mitochondrial membrane] -> phosphatidyl-L-serine (1-16:0, 2-18:1) [endoplasmic reticulum membrane] | several | - | - | -
phosphatidyl-L-serine (1-16:0, 2-18:1) transport, ER membrane-vacuolar membrane | phosphatidyl-L-serine (1-16:0, 2-18:1) [endoplasmic reticulum membrane] -> phosphatidyl-L-serine (1-16:0, 2-18:1) [vacuolar membrane] | several | - | - | -
phosphatidyl-L-serine (1-16:0, 2-18:1) transport, ER membrane-vacuolar membrane (reversible) | phosphatidyl-L-serine (1-16:0, 2-18:1) [vacuolar membrane] -> phosphatidyl-L-serine (1-16:0, 2-18:1) [endoplasmic reticulum membrane] | several | - | - | -
phosphatidyl-L-serine (1-16:0, 2-18:1) transport, ER membrane-Golgi membrane (arm) | phosphatidyl-L-serine (1-16:0, 2-18:1) -> pmet_r_3817 | endoplasmic reticulum membrane | - | C5DBN9_LACTC or C5DL47_LACTC | -
phosphatidyl-L-serine (1-16:0, 2-18:1) transport, ER membrane-Golgi membrane (No2) | 1.0288e-10 prot_C5DL47 [cytoplasm] + pmet_r_3817 [endoplasmic reticulum membrane] -> phosphatidyl-L-serine (1-16:0, 2-18:1) [Golgi membrane] | several | - | C5DL47_LACTC | -
phosphatidyl-L-serine (1-16:0, 2-18:1) transport, ER membrane-cell envelope (No1) | phosphatidyl-L-serine (1-16:0, 2-18:1) [endoplasmic reticulum membrane] + 1.0288e-10 prot_C5DBN9 [cytoplasm] -> phosphatidyl-L-serine (1-16:0, 2-18:1) [cell envelope] | several | - | C5DBN9_LACTC | -
phosphatidyl-L-serine (1-16:0, 2-18:1) transport, ER membrane-cell envelope (reversible) (No1) | phosphatidyl-L-serine (1-16:0, 2-18:1) [cell envelope] + 1.0288e-10 prot_C5DBN9 [cytoplasm] -> phosphatidyl-L-serine (1-16:0, 2-18:1) [endoplasmic reticulum membrane] | several | - | C5DBN9_LACTC | -
phosphatidyl-L-serine (1-16:0, 2-18:1) transport, ER membrane-Golgi membrane (reversible) (No2) | 1.0288e-10 prot_C5DL47 [cytoplasm] + pmet_r_3817_REV [Golgi membrane] -> phosphatidyl-L-serine (1-16:0, 2-18:1) [endoplasmic reticulum membrane] | several | - | C5DL47_LACTC | -
phosphatidyl-L-serine (1-16:1, 2-18:1) transport, ER membrane-Golgi membrane (No1) | 1.0288e-10 prot_C5DBN9 [cytoplasm] + pmet_r_3818 [endoplasmic reticulum membrane] -> phosphatidyl-L-serine (1-16:1, 2-18:1) [Golgi membrane] | several | - | C5DBN9_LACTC | -
phosphatidyl-L-serine (1-16:1, 2-18:1) transport, ER membrane-Golgi membrane (reversible) (arm) | phosphatidyl-L-serine (1-16:1, 2-18:1) -> pmet_r_3818_REV | Golgi membrane | - | C5DBN9_LACTC or C5DL47_LACTC | -
phosphatidyl-L-serine (1-16:1, 2-18:1) transport, ER membrane-Golgi membrane (reversible) (No1) | 1.0288e-10 prot_C5DBN9 [cytoplasm] + pmet_r_3818_REV [Golgi membrane] -> phosphatidyl-L-serine (1-16:1, 2-18:1) [endoplasmic reticulum membrane] | several | - | C5DBN9_LACTC | -
phosphatidyl-L-serine (1-16:1, 2-18:1) [endoplasmic reticulum membrane] SLIME rxn | phosphatidyl-L-serine (1-16:1, 2-18:1) [endoplasmic reticulum membrane] -> 0.760002 phosphatidyl-L-serine backbone [endoplasmic reticulum membrane] + 0.254413 C16:1 chain [cytoplasm] + 0.282467 C18:1 chain [cytoplasm] | several | - | - | -
phosphatidyl-L-serine (1-16:1, 2-18:1) transport, ER membrane-mitochondrial membrane | phosphatidyl-L-serine (1-16:1, 2-18:1) [endoplasmic reticulum membrane] -> phosphatidyl-L-serine (1-16:1, 2-18:1) [mitochondrial membrane] | several | - | - | -
phosphatidyl-L-serine (1-16:1, 2-18:1) transport, ER membrane-mitochondrial membrane (reversible) | phosphatidyl-L-serine (1-16:1, 2-18:1) [mitochondrial membrane] -> phosphatidyl-L-serine (1-16:1, 2-18:1) [endoplasmic reticulum membrane] | several | - | - | -
phosphatidyl-L-serine (1-16:1, 2-18:1) transport, ER membrane-vacuolar membrane | phosphatidyl-L-serine (1-16:1, 2-18:1) [endoplasmic reticulum membrane] -> phosphatidyl-L-serine (1-16:1, 2-18:1) [vacuolar membrane] | several | - | - | -
phosphatidyl-L-serine (1-16:1, 2-18:1) transport, ER membrane-vacuolar membrane (reversible) | phosphatidyl-L-serine (1-16:1, 2-18:1) [vacuolar membrane] -> phosphatidyl-L-serine (1-16:1, 2-18:1) [endoplasmic reticulum membrane] | several | - | - | -
phosphatidyl-L-serine (1-16:1, 2-18:1) transport, ER membrane-Golgi membrane (arm) | phosphatidyl-L-serine (1-16:1, 2-18:1) -> pmet_r_3818 | endoplasmic reticulum membrane | - | C5DBN9_LACTC or C5DL47_LACTC | -
phosphatidyl-L-serine (1-16:1, 2-18:1) transport, ER membrane-Golgi membrane (No2) | 1.0288e-10 prot_C5DL47 [cytoplasm] + pmet_r_3818 [endoplasmic reticulum membrane] -> phosphatidyl-L-serine (1-16:1, 2-18:1) [Golgi membrane] | several | - | C5DL47_LACTC | -
phosphatidyl-L-serine (1-16:1, 2-18:1) transport, ER membrane-cell envelope (No1) | phosphatidyl-L-serine (1-16:1, 2-18:1) [endoplasmic reticulum membrane] + 1.0288e-10 prot_C5DBN9 [cytoplasm] -> phosphatidyl-L-serine (1-16:1, 2-18:1) [cell envelope] | several | - | C5DBN9_LACTC | -
phosphatidyl-L-serine (1-16:1, 2-18:1) transport, ER membrane-cell envelope (reversible) (No1) | phosphatidyl-L-serine (1-16:1, 2-18:1) [cell envelope] + 1.0288e-10 prot_C5DBN9 [cytoplasm] -> phosphatidyl-L-serine (1-16:1, 2-18:1) [endoplasmic reticulum membrane] | several | - | C5DBN9_LACTC | -
phosphatidyl-L-serine (1-16:1, 2-18:1) transport, ER membrane-Golgi membrane (reversible) (No2) | 1.0288e-10 prot_C5DL47 [cytoplasm] + pmet_r_3818_REV [Golgi membrane] -> phosphatidyl-L-serine (1-16:1, 2-18:1) [endoplasmic reticulum membrane] | several | - | C5DL47_LACTC | -
phosphatidyl-L-serine (1-18:0, 2-18:1) transport, ER membrane-Golgi membrane (No1) | 1.0288e-10 prot_C5DBN9 [cytoplasm] + pmet_r_3819 [endoplasmic reticulum membrane] -> phosphatidyl-L-serine (1-18:0, 2-18:1) [Golgi membrane] | several | - | C5DBN9_LACTC | -
phosphatidyl-L-serine (1-18:0, 2-18:1) transport, ER membrane-Golgi membrane (reversible) (arm) | phosphatidyl-L-serine (1-18:0, 2-18:1) -> pmet_r_3819_REV | Golgi membrane | - | C5DBN9_LACTC or C5DL47_LACTC | -
phosphatidyl-L-serine (1-18:0, 2-18:1) transport, ER membrane-Golgi membrane (reversible) (No1) | 1.0288e-10 prot_C5DBN9 [cytoplasm] + pmet_r_3819_REV [Golgi membrane] -> phosphatidyl-L-serine (1-18:0, 2-18:1) [endoplasmic reticulum membrane] | several | - | C5DBN9_LACTC | -
phosphatidyl-L-serine (1-18:0, 2-18:1) [endoplasmic reticulum membrane] SLIME rxn | phosphatidyl-L-serine (1-18:0, 2-18:1) [endoplasmic reticulum membrane] -> 0.790072 phosphatidyl-L-serine backbone [endoplasmic reticulum membrane] + 0.284483 C18:0 chain [cytoplasm] + 0.282467 C18:1 chain [cytoplasm] | several | - | - | -
phosphatidyl-L-serine (1-18:0, 2-18:1) transport, ER membrane-mitochondrial membrane | phosphatidyl-L-serine (1-18:0, 2-18:1) [endoplasmic reticulum membrane] -> phosphatidyl-L-serine (1-18:0, 2-18:1) [mitochondrial membrane] | several | - | - | -
phosphatidyl-L-serine (1-18:0, 2-18:1) transport, ER membrane-mitochondrial membrane (reversible) | phosphatidyl-L-serine (1-18:0, 2-18:1) [mitochondrial membrane] -> phosphatidyl-L-serine (1-18:0, 2-18:1) [endoplasmic reticulum membrane] | several | - | - | -
phosphatidyl-L-serine (1-18:0, 2-18:1) transport, ER membrane-vacuolar membrane | phosphatidyl-L-serine (1-18:0, 2-18:1) [endoplasmic reticulum membrane] -> phosphatidyl-L-serine (1-18:0, 2-18:1) [vacuolar membrane] | several | - | - | -
phosphatidyl-L-serine (1-18:0, 2-18:1) transport, ER membrane-vacuolar membrane (reversible) | phosphatidyl-L-serine (1-18:0, 2-18:1) [vacuolar membrane] -> phosphatidyl-L-serine (1-18:0, 2-18:1) [endoplasmic reticulum membrane] | several | - | - | -
phosphatidyl-L-serine (1-18:0, 2-18:1) transport, ER membrane-Golgi membrane (arm) | phosphatidyl-L-serine (1-18:0, 2-18:1) -> pmet_r_3819 | endoplasmic reticulum membrane | - | C5DBN9_LACTC or C5DL47_LACTC | -
phosphatidyl-L-serine (1-18:0, 2-18:1) transport, ER membrane-Golgi membrane (No2) | 1.0288e-10 prot_C5DL47 [cytoplasm] + pmet_r_3819 [endoplasmic reticulum membrane] -> phosphatidyl-L-serine (1-18:0, 2-18:1) [Golgi membrane] | several | - | C5DL47_LACTC | -
phosphatidyl-L-serine (1-18:0, 2-18:1) transport, ER membrane-cell envelope (No1) | phosphatidyl-L-serine (1-18:0, 2-18:1) [endoplasmic reticulum membrane] + 1.0288e-10 prot_C5DBN9 [cytoplasm] -> phosphatidyl-L-serine (1-18:0, 2-18:1) [cell envelope] | several | - | C5DBN9_LACTC | -
phosphatidyl-L-serine (1-18:0, 2-18:1) transport, ER membrane-cell envelope (reversible) (No1) | phosphatidyl-L-serine (1-18:0, 2-18:1) [cell envelope] + 1.0288e-10 prot_C5DBN9 [cytoplasm] -> phosphatidyl-L-serine (1-18:0, 2-18:1) [endoplasmic reticulum membrane] | several | - | C5DBN9_LACTC | -
phosphatidyl-L-serine (1-18:0, 2-18:1) transport, ER membrane-Golgi membrane (reversible) (No2) | 1.0288e-10 prot_C5DL47 [cytoplasm] + pmet_r_3819_REV [Golgi membrane] -> phosphatidyl-L-serine (1-18:0, 2-18:1) [endoplasmic reticulum membrane] | several | - | C5DL47_LACTC | -